TRNA-queuosine biosynthesis in Blautia argi

Class: tRNA modification. Proteins placed by automatic annotation (unreviewed entries).

Member: tRNA-guanosine(34) preQ1 transglycosylase (EC 2.4.2.29). Genes: tgt (DQQ01_06335, A0A2Z4U9W5)
  7-aminomethyl-7-carbaguanine + guanosine(34) in tRNA = 7-aminomethyl-7-carbaguanosine(34) in tRNA + guanine [RHEA:24104]
Member: S-adenosylmethionine:tRNA ribosyltransferase-isomerase (EC 2.4.99.17). Genes: queA (DQQ01_08190, A0A2Z4UAU6)
  7-aminomethyl-7-carbaguanosine(34) in tRNA + S-adenosyl-L-methionine = epoxyqueuosine(34) in tRNA + adenine + L-methionine + 2 H(+) [RHEA:32155]
Member: epoxyqueuosine reductase (EC 1.17.99.6). Genes: queH (DQQ01_08320, A0A2Z4UAT3)
  epoxyqueuosine(34) in tRNA + AH2 = queuosine(34) in tRNA + A + H2O [RHEA:32159]
